Organism: Capsicum annuum
Source: MapMan bin assignment (PLAZA 5.0)

Component (4):
CAN.G1080.3 CAN.G1455.5 CAN.G668.46 CAN.G1080.2

Component (1):
CAN.G918.1

MapMan bin: External stimuli response > symbiont > symbiosis signalling pathway > NSP1-NSP2 nodulation initiation complex
Identifier: 26.10.1.6
Parent bin: External stimuli response > symbiont > symbiosis signalling pathway
Child terms with annotated genes: External stimuli response > symbiont > symbiosis signalling pathway > NSP1-NSP2 nodulation initiation complex > component NSP1 (4); External stimuli response > symbiont > symbiosis signalling pathway > NSP1-NSP2 nodulation initiation complex > component NSP2 (1)
